# External stimuli response > light > UV-B light

Organism: Calamus simplicifolius
Source: MapMan bin assignment (PLAZA 5.0)

External stimuli response > light > UV-B light > photoreceptor (UVR8) (3):
CALSI_Maker00038048, CALSI_Maker00012914, CALSI_Maker00050471

External stimuli response > light > UV-B light > transcriptional regulator (HY5) (3):
CALSI_Maker00050054 CALSI_Maker00033931 CALSI_Maker00014292

External stimuli response > light > UV-B light > regulatory protein (RUP) (2):
CALSI_Maker00026900, CALSI_Maker00037241

Identifier: 26.1.3
Parent bin: External stimuli response > light
Child terms with annotated genes: External stimuli response > light > UV-B light > photoreceptor (UVR8) (3); External stimuli response > light > UV-B light > transcriptional regulator (HY5) (3); External stimuli response > light > UV-B light > regulatory protein (RUP) (2)
